Ligand: SEMA3A
Organism: Canis lupus familiaris

Receptors in cell-cell communication lists:
1. CNTN2: listed by ConnectomeDB2025; inferred from the human pair; PMID 26633812
2. L1CAM: listed by ConnectomeDB2025; inferred from the human pair; PMID 15121181
3. NRP1: listed by ConnectomeDB2025; inferred from the human pair; PMID 10520994, 15721238, 9331348
4. NRP2: listed by ConnectomeDB2025; inferred from the human pair; PMID 21059704
5. PLXNA1: listed by ConnectomeDB2025; inferred from the human pair; PMID 10520994, 11239433
6. PLXNA2: listed by ConnectomeDB2025; inferred from the human pair; PMID 11239433, 23104057
7. PLXNA3: listed by ConnectomeDB2025; inferred from the human pair; PMID 19020035
8. PLXNA4: listed by ConnectomeDB2025; inferred from the human pair; PMID 15721238, 19020035, 25335892, 26633812, 33503438